Menaquinone biosynthesis in Mycolicibacterium arabiense

Class: Quinol/quinone metabolism. Proteins placed by automatic annotation (unreviewed entries).

Sub-pathway: menaquinol from 1,4-dihydroxy-2-naphthoate
Step 1 of 2: 1,4-dihydroxy-2-naphthoate polyprenyltransferase (EC 2.5.1.74). Genes: menA (MARA_30970, A0A7I7S093)
  an all-trans-polyprenyl diphosphate + 1,4-dihydroxy-2-naphthoate + H(+) = a 2-demethylmenaquinol + CO2 + diphosphate [RHEA:26478]
Step 2 of 2: demethylmenaquinone methyltransferase (EC 2.1.1.163). Genes: menG (MARA_30120, A0A7I7RY32)
  a 2-demethylmenaquinol + S-adenosyl-L-methionine = a menaquinol + S-adenosyl-L-homocysteine + H(+) [RHEA:42640]

Not placed at a step:
Member: o-succinylbenzoate synthase (EC 4.2.1.113). Genes: menC_2 (MARA_30220, A0A7I7RY43)
  (1R,6R)-6-hydroxy-2-succinyl-cyclohexa-2,4-diene-1-carboxylate = 2-succinylbenzoate + H2O [RHEA:10196]
Member: 2-succinyl-5-enolpyruvyl-6-hydroxy-3-cyclohexene-1-carboxylic-acid synthase (EC 2.2.1.9). Genes: menD (MARA_30170, A0A7I7S017)
  isochorismate + 2-oxoglutarate + H(+) = 5-enolpyruvoyl-6-hydroxy-2-succinyl-cyclohex-3-ene-1-carboxylate + CO2 [RHEA:25593]
Member: 1,4-dihydroxy-2-naphthoyl-CoA synthase (EC 4.1.3.36). Genes: menB (MARA_30340, A0A7I7RZX9)
  2-succinylbenzoyl-CoA + H(+) = 1,4-dihydroxy-2-naphthoyl-CoA + H2O [RHEA:26562]
